One subsystem of EMBL GEMs Porphyrobacter neustonensis DSM 9434, a genome-scale metabolic model of Porphyrobacter neustonensis DSM 9434: 5 reactions and 4 genes.
The model file names no subsystems; reactions are grouped by the subsystem or pathway that their identifiers have in BiGG, VMH, KEGG or MetaCyc, so a group may be only a fragment of its pathway.

1. Acetyl CoA C acyltransferase  decanoyl CoA, EC 2.3.1.16
   Acetyl-CoA + Decanoyl CoA ⇌ 3-Oxododecanoyl-CoA + CoA  (cytosol)
   Genes: WP_068350900.1

2. Acetyl CoA C acyltransferase  dodecanoyl CoA
   Acetyl-CoA + Dodecanoyl CoA n C120CoA ⇌ 3-Oxotetradecanoyl-CoA + CoA  (cytosol)
   Genes: WP_068350900.1

3. Acyl CoA dehydrogenase  2 methylbutnoyl CoA, EC 1.3.99.2
   O2 + 2 2-Methylbutanoyl-CoA → 2 H2O + 2 Trans-2-Methylbut-2-enoyl-CoA  (cytosol)
   Genes: WP_068350394.1

4. Acyl CoA dehydrogenase  decanoyl CoA, EC 1.1.1, 1.3.99.3
   NAD+ + Decanoyl CoA ⇌ Trans-Dec-2-enoyl-CoA + H+ + NADH  (cytosol)
   Genes: WP_068348939.1 or WP_068349625.1

5. Acyl CoA dehydrogenase  dodecanoyl CoA
   NAD+ + Dodecanoyl CoA n C120CoA ⇌ H+ + NADH + Trans Dodec 2 enoyl CoA  (cytosol)
   Genes: WP_068348939.1 or WP_068349625.1

Subsystem: Lipids